Valine, leucine, and isoleucine metabolism in Streptococcus salivarius DSM 20560
Subsystem of AGORA2 Streptococcus salivarius DSM 20560, a genome-scale metabolic model of Streptococcus salivarius DSM 20560, version 2.01. It holds 22 reactions and 13 genes.

1. (R)-2,3-Dihydroxy-3-methylpentanoate:NADP+ oxidoreductase, EC 1.1.1.86
   (R)-2,3-Dihydroxy-3-methylpentanoate + Nicotinamide adenine dinucleotide phosphate ⇌ (R)-3-Hydroxy-3-methyl-2-oxopentanoate + proton + Nicotinamide adenine dinucleotide phosphate - reduced  (cytosol)
   Genes: BUB10_RS07135

2. (S)-2-Aceto-2-hydroxybutanoate isomerase, EC 1.1.1.86, 5.4.99.3
   (S)-2-Aceto-2-hydroxybutanoate ⇌ (R)-3-Hydroxy-3-methyl-2-oxopentanoate  (cytosol)
   Genes: BUB10_RS07135

3. acyl-CoA dehydrogenase (Isobutiryl-CoA), EC 1.3.8.1
   2 isobutyryl-CoA(4-) + O2 → 2 2-Methylprop-2-enoyl-CoA + 2 Water  (cytosol)
   Genes: BUB10_RS05185

4. dihydroxy-acid dehydratase (2,3-dihydroxy-3-methylbutanoate), EC 4.2.1.9
   (R)-2,3-Dihydroxy-3-methylbutanoate → 3-methyl-2-oxobutanoate + Water  (cytosol)
   Genes: BUB10_RS03900 or BUB10_RS07120

5. 3-methyl-2-oxobutanoate synthase, EC 2.3.3.13, 4.1.3.12
   3-Carboxy-3-hydroxy-4-methylpentanoate + Coenzyme A + proton ⇌ 3-methyl-2-oxobutanoate + Acetyl-CoA + Water  (cytosol)
   Genes: BUB10_RS02470

6. Valine Transaminase, EC 2.6.1.42, 2.6.1.6
   2-Oxoglutarate + L-valine ⇌ 3-methyl-2-oxobutanoate + L-glutamate  (cytosol)
   Genes: BUB10_RS05735

7. Isoleucine Transaminase, EC 2.6.1.42
   2-Oxoglutarate + L-isoleucine ⇌ 3-methyl-2-oxopentanoate + L-glutamate  (cytosol)
   Genes: BUB10_RS05735

8. 2-oxoisovalerate dehydrogenase (acylating; 3-methyl-2-oxopentanoate), EC 1.2.1.25
   3-methyl-2-oxopentanoate + Coenzyme A + Nicotinamide adenine dinucleotide → 2-methylbutanoyl-CoA(4-) + Carbon dioxide + Nicotinamide adenine dinucleotide - reduced  (cytosol)

9. (S)-2-methylbutanoyl-CoA:oxygen 2,3-oxidoreductase, EC 1.3.8.1
   2 2-methylbutanoyl-CoA(4-) + O2 → 2 2-methylcrotonoyl-CoA(4-) + 2 Water  (cytosol)
   Genes: BUB10_RS05185

10. Leucine Transaminase, EC 2.6.1.42, 2.6.1.6, 2.6.1.67
   2-Oxoglutarate + L-leucine ⇌ 4-methyl-2-oxopentanoate + L-glutamate  (cytosol)
   Genes: BUB10_RS05735

11. 2-oxoisovalerate dehydrogenase (acylating; 4-methyl-2-oxopentaoate), EC 1.2.1.25
   4-methyl-2-oxopentanoate + Coenzyme A + Nicotinamide adenine dinucleotide ⇌ Carbon dioxide + Isovaleryl-CoA + Nicotinamide adenine dinucleotide - reduced  (cytosol)

12. Dihydroxy-acid dehydratase (2,3-dihydroxy-3-methylpentanoate), EC 4.2.1.9
   (R)-2,3-Dihydroxy-3-methylpentanoate → 3-methyl-2-oxopentanoate + Water  (cytosol)
   Genes: BUB10_RS03900 or BUB10_RS07120

13. 3-isopropylmalate dehydrogenase (EC 1.1.1.85)
   3-Carboxy-2-hydroxy-4-methylpentanoate + Nicotinamide adenine dinucleotide ⇌ 3-Carboxy-4-methyl-2-oxopentanoate + proton + Nicotinamide adenine dinucleotide - reduced  (cytosol)
   Genes: BUB10_RS02465

14. 3-isopropylmalate dehydratase, EC 4.2.1.33
   3-Carboxy-2-hydroxy-4-methylpentanoate ⇌ 2-Isopropylmaleate + Water  (cytosol)
   Genes: BUB10_RS02450 or BUB10_RS02455 or (BUB10_RS02450 and BUB10_RS02455)

15. 2-isopropylmalate hydratase, EC 4.2.1.33
   2-Isopropylmaleate + Water ⇌ 3-Carboxy-3-hydroxy-4-methylpentanoate  (cytosol)
   Genes: BUB10_RS02450 or BUB10_RS02455 or (BUB10_RS02455 and BUB10_RS02450)

16. ketol-acid reductoisomerase (2,3-dihydroxy-3-methylbutanoate), EC 1.1.1.86
   (R)-2,3-Dihydroxy-3-methylbutanoate + Nicotinamide adenine dinucleotide phosphate ⇌ (S)-2-Acetolactate + proton + Nicotinamide adenine dinucleotide phosphate - reduced  (cytosol)
   Genes: BUB10_RS07135

17. 2-Acetolactate pyruvate-lyase (carboxylating), EC 2.2.1.6
   (S)-2-Acetolactate + Thiamine diphosphate ⇌ Hydroxy ethyl Thiamin diphosphate + Pyruvate  (cytosol)
   Genes: (BUB10_RS07125 and BUB10_RS07130) or BUB10_RS01400

18. (S)-2-Aceto-2-hydroxybutanoate pyruvate-lyase (carboxylating), EC 2.2.1.6
   2-Oxobutanoate + Hydroxy ethyl Thiamin diphosphate ⇌ (S)-2-Aceto-2-hydroxybutanoate + Thiamine diphosphate  (cytosol)
   Genes: BUB10_RS07130 and BUB10_RS07125

19. pyruvatethiamin diphosphate acetaldehydetransferase, EC 2.2.1.6
   proton + Pyruvate + Thiamine diphosphate → Carbon dioxide + Hydroxy ethyl Thiamin diphosphate  (cytosol)
   Genes: (BUB10_RS07125 and BUB10_RS07130) or BUB10_RS01400 or (BUB10_RS05025 and unknown gene)

20. Lipoamide synthase, EC 1.2.4.1
   S-Acetyldihydrolipoamide + Thiamine diphosphate → Hydroxy ethyl Thiamin diphosphate + lipoamide  (cytosol)
   Genes: BUB10_RS05025 and unknown gene

21. (S)-2-Acetolactate isomerase, EC 5.4.99.3, 1.1.1.86
   (S)-2-Acetolactate ⇌ 2-Oxo-3-hydroxyisovalerate  (cytosol)
   Genes: BUB10_RS07135

22. ketol-acid reductoisomerase (2,3-dihydroxy-3-methylbutanoate), EC 1.1.1.86
   (R)-2,3-Dihydroxy-3-methylbutanoate + Nicotinamide adenine dinucleotide phosphate ⇌ 2-Oxo-3-hydroxyisovalerate + proton + Nicotinamide adenine dinucleotide phosphate - reduced  (cytosol)
   Genes: BUB10_RS07135